phaeogem Hapterophycus canaliculatus MALE: Reactions with no subsystem (part 21 of 24)
Organism: Hapterophycus canaliculatus
1202 reactions and 6835 genes.

- 3 S-adenosyl-L-methionine + a [histone H3]-L-lysine-79 -> 3 S-adenosyl-L-homocysteine + a [histone H3] N6,N6,N6-trimethyl-L-lysine-79 + 3 H+ in the cytosol. RXN-20620, encoded by (H_canaliculatus_M_contigs16237_1_1) or (H_canaliculatus_M_contigs25158_1_1) or (H_canaliculatus_M_contigs5278_1_1) or (H_canaliculatus_M_contigs18211_1_1) or (H_canaliculatus_M_contigs17549_1_2) or (H_canaliculatus_M_contigs37069_2_1) or (H_canaliculatus_M_contigs1763_6_1) or (H_canaliculatus_M_contigs49032_1_1) or (H_canaliculatus_M_contigs1802_3_1) or (H_canaliculatus_M_contigs26936_1_1) or (H_canaliculatus_M_contigs48445_1_1) or (H_canaliculatus_M_contigs9633_1_1) or (H_canaliculatus_M_contigs35845_1_1) or (H_canaliculatus_M_contigs599_4_1) or (H_canaliculatus_M_contigs41193_1_1) or (H_canaliculatus_M_contigs46993_1_1) or (H_canaliculatus_M_contigs23690_1_1) or (H_canaliculatus_M_contigs45168_1_1) or (H_canaliculatus_M_contigs38838_1_1) or (H_canaliculatus_M_contigs46291_1_1) or (H_canaliculatus_M_contigs37069_1_1) or (H_canaliculatus_M_contigs12371_1_1) or (H_canaliculatus_M_contigs6736_1_1) or (H_canaliculatus_M_contigs761_2_1) or (H_canaliculatus_M_contigs35396_1_1 and H_canaliculatus_M_contigs30641_1_1) or (H_canaliculatus_M_contigs28584_1_1) or (H_canaliculatus_M_contigs9704_1_1) or (H_canaliculatus_M_contigs6173_1_1) or (H_canaliculatus_M_contigs31304_1_1) or (H_canaliculatus_M_contigs40011_1_1) or (H_canaliculatus_M_contigs19580_1_1) or (H_canaliculatus_M_contigs52097_2_1) or (H_canaliculatus_M_contigs16079_1_1) or (H_canaliculatus_M_contigs12909_1_1 and H_canaliculatus_M_contigs47177_1_1) or (H_canaliculatus_M_contigs11592_1_1) or (H_canaliculatus_M_contigs41919_1_1) or (H_canaliculatus_M_contigs17381_1_1) or (H_canaliculatus_M_contigs14641_3_1 and H_canaliculatus_M_contigs59844_1_1) or (H_canaliculatus_M_contigs23545_1_1) or (H_canaliculatus_M_contigs1648_1_1) or (H_canaliculatus_M_contigs19237_1_1) or (H_canaliculatus_M_contigs3435_1_1) or (H_canaliculatus_M_contigs18486_1_1 and H_canaliculatus_M_contigs37069_1_1 and H_canaliculatus_M_contigs37069_2_1) or (H_canaliculatus_M_contigs37065_1_1) or (H_canaliculatus_M_contigs30641_1_1) or (H_canaliculatus_M_contigs12823_1_1) or (H_canaliculatus_M_contigs12909_1_1) or (H_canaliculatus_M_contigs27268_1_1) or (H_canaliculatus_M_contigs74285_1_1) or (H_canaliculatus_M_contigs72977_1_1) or (H_canaliculatus_M_contigs25547_2_1) or (H_canaliculatus_M_contigs37146_1_1) or (H_canaliculatus_M_contigs3671_1_1) or (H_canaliculatus_M_contigs3717_1_1) or (H_canaliculatus_M_contigs16361_1_1) or (H_canaliculatus_M_contigs2299_3_1) or (H_canaliculatus_M_contigs19205_1_1) or (H_canaliculatus_M_contigs14515_1_1) or (H_canaliculatus_M_contigs27268_1_1 and H_canaliculatus_M_contigs46291_1_1 and H_canaliculatus_M_contigs52097_2_1) or (H_canaliculatus_M_contigs1763_6_1 and H_canaliculatus_M_contigs699_1_1) or (H_canaliculatus_M_contigs10650_2_1 and H_canaliculatus_M_contigs39309_1_1) or (H_canaliculatus_M_contigs11563_1_1) or (H_canaliculatus_M_contigs31754_1_1 and H_canaliculatus_M_contigs17381_1_1) or (H_canaliculatus_M_contigs23380_2_1) or (H_canaliculatus_M_contigs10460_1_1) or (H_canaliculatus_M_contigs29188_1_1) or (H_canaliculatus_M_contigs10044_1_1) or (H_canaliculatus_M_contigs2854_1_1 and H_canaliculatus_M_contigs29568_1_1) or (H_canaliculatus_M_contigs25705_1_1) or (H_canaliculatus_M_contigs24051_1_1) or (H_canaliculatus_M_contigs25547_2_1 and H_canaliculatus_M_contigs18211_1_1 and H_canaliculatus_M_contigs31531_1_1) or (H_canaliculatus_M_contigs3671_1_1 and H_canaliculatus_M_contigs19237_1_1) or (H_canaliculatus_M_contigs49657_1_1 and H_canaliculatus_M_contigs16119_1_1 and H_canaliculatus_M_contigs42735_1_1) or (H_canaliculatus_M_contigs41887_1_1 and H_canaliculatus_M_contigs16079_1_1) or (H_canaliculatus_M_contigs40011_1_1 and H_canaliculatus_M_contigs34566_1_1) or (H_canaliculatus_M_contigs6867_1_1) or (H_canaliculatus_M_contigs47177_1_1) or (H_canaliculatus_M_contigs30470_1_1) or (H_canaliculatus_M_contigs58986_1_2) or (H_canaliculatus_M_contigs17089_1_1) or (H_canaliculatus_M_contigs57496_1_1) or (H_canaliculatus_M_contigs2299_3_1 and H_canaliculatus_M_contigs18486_1_1 and H_canaliculatus_M_contigs37069_1_1 and H_canaliculatus_M_contigs37069_2_1) or (H_canaliculatus_M_contigs25547_2_1 and H_canaliculatus_M_contigs18211_1_1) or (H_canaliculatus_M_contigs40011_1_1 and H_canaliculatus_M_contigs43273_1_1 and H_canaliculatus_M_contigs34566_1_1) or (H_canaliculatus_M_contigs42808_1_1 and H_canaliculatus_M_contigs35396_1_1 and H_canaliculatus_M_contigs30641_1_1) or (H_canaliculatus_M_contigs63108_1_1 and H_canaliculatus_M_contigs54613_2_1) or (H_canaliculatus_M_contigs23071_1_1 and H_canaliculatus_M_contigs2500_1_1) or (H_canaliculatus_M_contigs13675_1_1) or (H_canaliculatus_M_contigs21286_1_1) or (H_canaliculatus_M_contigs17549_1_2 and H_canaliculatus_M_contigs58986_1_2) or (H_canaliculatus_M_contigs23690_2_1) or (H_canaliculatus_M_contigs13956_1_1 and H_canaliculatus_M_contigs5278_1_1) or (H_canaliculatus_M_contigs33895_1_1) or (H_canaliculatus_M_contigs11948_1_1) or (H_canaliculatus_M_contigs37146_1_1 and H_canaliculatus_M_contigs28584_1_1) or (H_canaliculatus_M_contigs6736_1_1 and H_canaliculatus_M_contigs6736_2_1) or (H_canaliculatus_M_contigs37146_1_1 and H_canaliculatus_M_contigs28584_1_1 and H_canaliculatus_M_contigs14903_1_1) or (H_canaliculatus_M_contigs42808_1_1) or (H_canaliculatus_M_contigs275_1_1) or (H_canaliculatus_M_contigs38838_1_1 and H_canaliculatus_M_contigs9704_1_1) or (H_canaliculatus_M_contigs31531_1_1) or (H_canaliculatus_M_contigs20660_1_1 and H_canaliculatus_M_contigs1802_3_1) or (H_canaliculatus_M_contigs40011_1_1 and H_canaliculatus_M_contigs34566_1_1 and H_canaliculatus_M_contigs12909_1_1 and H_canaliculatus_M_contigs47177_1_1 and H_canaliculatus_M_contigs43273_1_1 and H_canaliculatus_M_contigs41919_1_1 and H_canaliculatus_M_contigs66827_1_1) or (H_canaliculatus_M_contigs20624_1_1) or (H_canaliculatus_M_contigs19157_1_1) or (H_canaliculatus_M_contigs29188_1_1 and H_canaliculatus_M_contigs48445_1_1) or (H_canaliculatus_M_contigs11592_1_1 and H_canaliculatus_M_contigs3717_1_1) or (H_canaliculatus_M_contigs11948_1_1 and H_canaliculatus_M_contigs42808_1_1 and H_canaliculatus_M_contigs14515_1_1 and H_canaliculatus_M_contigs28048_1_1 and H_canaliculatus_M_contigs25705_1_1 and H_canaliculatus_M_contigs35396_1_1 and H_canaliculatus_M_contigs30641_1_1) or (H_canaliculatus_M_contigs35845_1_1 and H_canaliculatus_M_contigs16361_1_1) or (H_canaliculatus_M_contigs12371_2_1) or (H_canaliculatus_M_contigs40495_1_1) or (H_canaliculatus_M_contigs18486_1_1 and H_canaliculatus_M_contigs37069_2_1) or (H_canaliculatus_M_contigs41887_1_1) or (H_canaliculatus_M_contigs10722_2_1) or (H_canaliculatus_M_contigs31754_1_1) or (H_canaliculatus_M_contigs72065_1_1) or (H_canaliculatus_M_contigs30550_2_1) or (H_canaliculatus_M_contigs5346_4_1) or (H_canaliculatus_M_contigs33993_1_1).
- a phytosphingosine + ATP -> a phytosphingosine 1-phosphate + ADP + H+ in the cytosol. RXN-20648, encoded by (H_canaliculatus_M_contigs6837_1_1 and H_canaliculatus_M_contigs19556_2_1) or (H_canaliculatus_M_contigs39494_1_1) or (H_canaliculatus_M_contigs6837_1_1) or (H_canaliculatus_M_contigs74986_1_1).
- 2-hydroxy-dADP + H2O -> 2-hydroxy-dAMP + phosphate + H+ in the cytosol. RXN-20669, encoded by (H_canaliculatus_M_contigs8285_1_1) or (H_canaliculatus_M_contigs1423_4_1) or (H_canaliculatus_M_contigs15672_1_1).
- a reduced glutaredoxin + an organic hydroperoxide -> an oxidized glutaredoxin + H2O + an alcohol in the cytosol. RXN-20687, encoded by (H_canaliculatus_M_contigs41066_1_1) or (H_canaliculatus_M_contigs25989_1_1 and H_canaliculatus_M_contigs21022_1_1) or (H_canaliculatus_M_contigs413_1_1) or (H_canaliculatus_M_contigs294_4_1) or (H_canaliculatus_M_contigs2404_1_1) or (H_canaliculatus_M_contigs610_4_1) or (H_canaliculatus_M_contigs41719_1_1) or (H_canaliculatus_M_contigs1603_2_1) or (H_canaliculatus_M_contigs25989_1_1 and H_canaliculatus_M_contigs36904_1_1 and H_canaliculatus_M_contigs21022_1_1) or (H_canaliculatus_M_contigs25989_1_1) or (H_canaliculatus_M_contigs413_3_1 and H_canaliculatus_M_contigs413_1_1) or (H_canaliculatus_M_contigs5161_1_1) or (H_canaliculatus_M_contigs1603_2_1 and H_canaliculatus_M_contigs41719_1_1 and H_canaliculatus_M_contigs294_4_1) or (H_canaliculatus_M_contigs9463_1_1) or (H_canaliculatus_M_contigs1603_2_1 and H_canaliculatus_M_contigs41719_1_1) or (H_canaliculatus_M_contigs36904_1_1) or (H_canaliculatus_M_contigs1670_1_1) or (H_canaliculatus_M_contigs2651_1_1) or (H_canaliculatus_M_contigs15175_1_1) or (H_canaliculatus_M_contigs6307_1_1) or (H_canaliculatus_M_contigs1603_2_1 and H_canaliculatus_M_contigs41719_1_1 and H_canaliculatus_M_contigs2404_1_1 and H_canaliculatus_M_contigs294_4_1).
- a [lipoyl-carrier protein]-N6-[(R)-dihydrolipoyl]-L-lysine + an organic hydroperoxide -> a [lipoyl-carrier protein]-N6-[(R)-lipoyl]-L-lysine + H2O + an alcohol in the cytosol. RXN-20690, encoded by (H_canaliculatus_M_contigs41719_1_1) or (H_canaliculatus_M_contigs2404_1_1) or (H_canaliculatus_M_contigs413_1_1) or (H_canaliculatus_M_contigs25989_1_1 and H_canaliculatus_M_contigs21022_1_1) or (H_canaliculatus_M_contigs1603_2_1 and H_canaliculatus_M_contigs41719_1_1 and H_canaliculatus_M_contigs2404_1_1 and H_canaliculatus_M_contigs294_4_1) or (H_canaliculatus_M_contigs413_3_1 and H_canaliculatus_M_contigs413_1_1) or (H_canaliculatus_M_contigs610_4_1) or (H_canaliculatus_M_contigs15175_1_1) or (H_canaliculatus_M_contigs41066_1_1) or (H_canaliculatus_M_contigs1603_2_1) or (H_canaliculatus_M_contigs294_4_1) or (H_canaliculatus_M_contigs5161_1_1) or (H_canaliculatus_M_contigs25989_1_1 and H_canaliculatus_M_contigs36904_1_1 and H_canaliculatus_M_contigs21022_1_1) or (H_canaliculatus_M_contigs25989_1_1) or (H_canaliculatus_M_contigs1603_2_1 and H_canaliculatus_M_contigs41719_1_1 and H_canaliculatus_M_contigs294_4_1) or (H_canaliculatus_M_contigs9463_1_1) or (H_canaliculatus_M_contigs1603_2_1 and H_canaliculatus_M_contigs41719_1_1) or (H_canaliculatus_M_contigs36904_1_1) or (H_canaliculatus_M_contigs1670_1_1) or (H_canaliculatus_M_contigs2651_1_1) or (H_canaliculatus_M_contigs6307_1_1).
- 2 a siderophore-bound Fe(III) + NADH + H+ -> 2 a siderophore + NAD+ + 2 Fe2+ in the cytosol. RXN-20768, encoded by (H_canaliculatus_M_contigs36378_1_1) or (H_canaliculatus_M_contigs61847_2_1) or (H_canaliculatus_M_contigs9518_1_1) or (H_canaliculatus_M_contigs19806_1_1) or (H_canaliculatus_M_contigs1363_1_2) or (H_canaliculatus_M_contigs4835_1_1) or (H_canaliculatus_M_contigs15268_1_1).
- ATP [cytosol] + an oligomycin [cytosol] + H2O [cytosol] -> ADP [cytosol] + phosphate [cytosol] + an oligomycin [extracellular]. RXN-20868, encoded by (H_canaliculatus_M_contigs51456_1_1) or (H_canaliculatus_M_contigs12455_1_1) or (H_canaliculatus_M_contigs62138_1_1) or (H_canaliculatus_M_contigs3453_1_2) or (H_canaliculatus_M_contigs29704_1_1) or (H_canaliculatus_M_contigs15752_3_1 and H_canaliculatus_M_contigs21138_2_1 and H_canaliculatus_M_contigs24451_1_1) or (H_canaliculatus_M_contigs37619_1_1) or (H_canaliculatus_M_contigs17745_1_1) or (H_canaliculatus_M_contigs9989_1_1) or (H_canaliculatus_M_contigs35943_1_1) or (H_canaliculatus_M_contigs33551_1_1) or (H_canaliculatus_M_contigs29967_1_1) or (H_canaliculatus_M_contigs17745_1_1 and H_canaliculatus_M_contigs42510_1_1 and H_canaliculatus_M_contigs8776_1_1) or (H_canaliculatus_M_contigs29704_1_1 and H_canaliculatus_M_contigs62138_1_1 and H_canaliculatus_M_contigs12455_1_1) or (H_canaliculatus_M_contigs4391_1_1 and H_canaliculatus_M_contigs35652_1_1) or (H_canaliculatus_M_contigs26202_2_1 and H_canaliculatus_M_contigs21138_1_1 and H_canaliculatus_M_contigs15752_1_1) or (H_canaliculatus_M_contigs15752_3_1 and H_canaliculatus_M_contigs24451_1_1).
- a (2E,4E)-2,4-dienoyl-CoA + NADPH + H+ -> a (2E)-2-enoyl-CoA + NADP+ in the cytosol. 2,4-dienoyl-CoA reductase (NADPH), encoded by (H_canaliculatus_M_contigs25030_2_1) or (H_canaliculatus_M_contigs17127_1_1 and H_canaliculatus_M_contigs61987_1_1 and H_canaliculatus_M_contigs40760_1_1) or (H_canaliculatus_M_contigs43731_1_1) or (H_canaliculatus_M_contigs62687_1_1) or (H_canaliculatus_M_contigs68020_1_1) or (H_canaliculatus_M_contigs43731_1_1 and H_canaliculatus_M_contigs53778_1_1) or (H_canaliculatus_M_contigs17127_1_1) or (H_canaliculatus_M_contigs1402_1_1 and H_canaliculatus_M_contigs62687_1_1 and H_canaliculatus_M_contigs25030_2_1).
- a (2E,4Z)-2,4-dienoyl-CoA + NADPH + H+ -> a (2E)-2-enoyl-CoA + NADP+ in the cytosol. RXN-20995, encoded by (H_canaliculatus_M_contigs25030_2_1) or (H_canaliculatus_M_contigs17127_1_1 and H_canaliculatus_M_contigs61987_1_1 and H_canaliculatus_M_contigs40760_1_1) or (H_canaliculatus_M_contigs43731_1_1) or (H_canaliculatus_M_contigs62687_1_1) or (H_canaliculatus_M_contigs43731_1_1 and H_canaliculatus_M_contigs53778_1_1) or (H_canaliculatus_M_contigs17127_1_1) or (H_canaliculatus_M_contigs1402_1_1 and H_canaliculatus_M_contigs62687_1_1 and H_canaliculatus_M_contigs25030_2_1) or (H_canaliculatus_M_contigs68020_1_1).
- prostaglandin H2 + NADPH + H+ -> prostaglandin F2α + NADP+ in the cytosol. RXN-21136, encoded by H_canaliculatus_M_contigs6492_1_1.
- bleomycin B2 + H2O -> deamido-bleomycin B2 + ammonium in the cytosol. RXN-21219, encoded by (H_canaliculatus_M_contigs9507_3_1 and H_canaliculatus_M_contigs11372_2_1 and H_canaliculatus_M_contigs28045_1_1 and H_canaliculatus_M_contigs60693_1_1 and H_canaliculatus_M_contigs37844_1_1) or (H_canaliculatus_M_contigs60693_1_1) or (H_canaliculatus_M_contigs9507_3_1) or (H_canaliculatus_M_contigs9507_3_1 and H_canaliculatus_M_contigs28045_1_1) or (H_canaliculatus_M_contigs37844_1_1) or (H_canaliculatus_M_contigs28045_1_1).
- bleomycin A2 + H2O -> deamido-bleomycin A2 + ammonium in the cytosol. RXN-21220, encoded by (H_canaliculatus_M_contigs9507_3_1 and H_canaliculatus_M_contigs11372_2_1 and H_canaliculatus_M_contigs28045_1_1 and H_canaliculatus_M_contigs60693_1_1 and H_canaliculatus_M_contigs37844_1_1) or (H_canaliculatus_M_contigs60693_1_1) or (H_canaliculatus_M_contigs9507_3_1) or (H_canaliculatus_M_contigs9507_3_1 and H_canaliculatus_M_contigs28045_1_1) or (H_canaliculatus_M_contigs37844_1_1) or (H_canaliculatus_M_contigs28045_1_1).
- hydroxypyruvate + CoA + NAD+ -> glycolyl-CoA + CO2 + NADH in the cytosol. RXN-21229, encoded by (H_canaliculatus_M_contigs35845_1_1) or (H_canaliculatus_M_contigs5608_1_1) or (H_canaliculatus_M_contigs27328_1_1 and H_canaliculatus_M_contigs32974_1_1).
- glycolyl-CoA + L-carnitine <-> O-glycolyl-L-carnitine + CoA in the cytosol. RXN-21226, encoded by (H_canaliculatus_M_contigs53986_1_1 and H_canaliculatus_M_contigs66217_1_1) or (H_canaliculatus_M_contigs25688_1_1) or (H_canaliculatus_M_contigs53986_1_1 and H_canaliculatus_M_contigs66217_1_1 and H_canaliculatus_M_contigs1926_1_1) or (H_canaliculatus_M_contigs66217_1_1) or (H_canaliculatus_M_contigs25688_1_1 and H_canaliculatus_M_contigs13742_1_1) or (H_canaliculatus_M_contigs7238_1_1 and H_canaliculatus_M_contigs53986_1_1 and H_canaliculatus_M_contigs66217_1_1 and H_canaliculatus_M_contigs1926_1_1) or (H_canaliculatus_M_contigs13742_1_1) or (H_canaliculatus_M_contigs52533_1_1) or (H_canaliculatus_M_contigs30642_1_1).
- a 6,7-dihydropteridine -> a 7,8-dihydropteridine in the cytosol. RXN-21230, no gene assigned.
- a purine base lesion in DNA + H2O -> a [DNA]-nucleotide-3'-phosphate + a 5'-phospho-[DNA] + 4-oxo-2-pentenal + a modified nucleobase in the cytosol. oxidized purine nucleobase lesion DNA N-glycosylase, encoded by (H_canaliculatus_M_contigs9878_1_1 and H_canaliculatus_M_contigs1999_1_1) or (H_canaliculatus_M_contigs6880_1_1) or (H_canaliculatus_M_contigs29548_1_1) or (H_canaliculatus_M_contigs45079_1_1) or (H_canaliculatus_M_contigs9878_1_1) or (H_canaliculatus_M_contigs1999_1_1) or (H_canaliculatus_M_contigs29548_1_1 and H_canaliculatus_M_contigs2721_2_2) or (H_canaliculatus_M_contigs10972_1_1) or (H_canaliculatus_M_contigs2721_2_2) or (H_canaliculatus_M_contigs46780_1_1) or (H_canaliculatus_M_contigs46780_1_1 and H_canaliculatus_M_contigs45079_1_1 and H_canaliculatus_M_contigs10972_1_1) or (H_canaliculatus_M_contigs6880_1_1 and H_canaliculatus_M_contigs3737_3_1) or (H_canaliculatus_M_contigs45079_1_1 and H_canaliculatus_M_contigs10972_1_1) or (H_canaliculatus_M_contigs3737_3_1) or (H_canaliculatus_M_contigs2427_1_1).
- chlorophyllide a2 + 2 dioxygen + 2 NADPH + 2 H+ -> chlorophyllide b2 + 2 NADP+ + 3 H2O in the cytosol. RXN-21287, encoded by (H_canaliculatus_M_contigs2119_1_1) or (H_canaliculatus_M_contigs2672_1_1) or (H_canaliculatus_M_contigs35258_2_1) or (H_canaliculatus_M_contigs7246_1_1) or (H_canaliculatus_M_contigs13879_2_1).
- menaquinone-9 [cytosol] + 5 H+ [cytosol] + NADH [cytosol] -> 4 H+ [extracellular] + menaquinol-9 [cytosol] + NAD+ [cytosol]. NADH dehydrogenase (ubiquinone), encoded by (H_canaliculatus_M_contigs11808_2_1) or (H_canaliculatus_M_contigs212_3_1) or (H_canaliculatus_M_contigs32919_1_1 and H_canaliculatus_M_contigs44805_1_1 and H_canaliculatus_M_contigs6995_2_1 and H_canaliculatus_M_contigs3091_2_1 and H_canaliculatus_M_contigs51590_1_1) or (H_canaliculatus_M_contigs6248_1_1) or (H_canaliculatus_M_contigs18432_3_1) or (H_canaliculatus_M_contigs38226_1_3 and H_canaliculatus_M_contigs27211_1_1) or (H_canaliculatus_M_contigs9769_1_1) or (H_canaliculatus_M_contigs98_1_1) or (H_canaliculatus_M_contigs3267_1_1) or (H_canaliculatus_M_contigs3680_1_1) or (H_canaliculatus_M_contigs3100_2_1) or (H_canaliculatus_M_contigs9948_1_3) or (H_canaliculatus_M_contigs17223_1_1) or (H_canaliculatus_M_contigs22091_2_1) or (H_canaliculatus_M_contigs7049_1_1) or (H_canaliculatus_M_contigs19507_1_1) or (H_canaliculatus_M_contigs50611_1_1) or (H_canaliculatus_M_contigs9856_1_1) or (H_canaliculatus_M_contigs44576_1_1) or (H_canaliculatus_M_contigs32303_2_1 and H_canaliculatus_M_contigs237_2_1) or (H_canaliculatus_M_contigs2519_1_3) or (H_canaliculatus_M_contigs26953_1_1) or (H_canaliculatus_M_contigs13974_2_1) or (H_canaliculatus_M_contigs10443_1_1) or (H_canaliculatus_M_contigs7224_1_1) or (H_canaliculatus_M_contigs3091_2_1) or (H_canaliculatus_M_contigs32303_2_1) or (H_canaliculatus_M_contigs27526_1_1) or (H_canaliculatus_M_contigs15847_2_1 and H_canaliculatus_M_contigs17223_1_1) or (H_canaliculatus_M_contigs56758_1_1 and H_canaliculatus_M_contigs10630_1_1) or (H_canaliculatus_M_contigs18221_1_2) or (H_canaliculatus_M_contigs17669_1_1) or (H_canaliculatus_M_contigs16527_1_1) or (H_canaliculatus_M_contigs27526_1_1 and H_canaliculatus_M_contigs18182_2_1 and H_canaliculatus_M_contigs55538_1_1 and H_canaliculatus_M_contigs62047_1_1) or (H_canaliculatus_M_contigs61517_1_1 and H_canaliculatus_M_contigs10788_1_1) or (H_canaliculatus_M_contigs22794_1_1) or (H_canaliculatus_M_contigs11787_1_1) or (H_canaliculatus_M_contigs32713_1_1 and H_canaliculatus_M_contigs23145_1_1) or (H_canaliculatus_M_contigs3680_1_1 and H_canaliculatus_M_contigs16527_1_1) or (H_canaliculatus_M_contigs27462_1_1 and H_canaliculatus_M_contigs6248_1_1) or (H_canaliculatus_M_contigs70883_1_1 and H_canaliculatus_M_contigs47956_1_1) or (H_canaliculatus_M_contigs13974_2_1 and H_canaliculatus_M_contigs61517_1_1 and H_canaliculatus_M_contigs10788_1_1) or (H_canaliculatus_M_contigs38226_1_3 and H_canaliculatus_M_contigs17669_1_1 and H_canaliculatus_M_contigs27211_1_1) or (H_canaliculatus_M_contigs9769_1_1 and H_canaliculatus_M_contigs35034_1_1) or (H_canaliculatus_M_contigs50611_1_1 and H_canaliculatus_M_contigs12150_3_1) or (H_canaliculatus_M_contigs5093_1_1) or (H_canaliculatus_M_contigs65839_1_1) or (H_canaliculatus_M_contigs12460_1_1) or (H_canaliculatus_M_contigs25454_1_1) or (H_canaliculatus_M_contigs27211_1_1) or (H_canaliculatus_M_contigs10630_2_1) or (H_canaliculatus_M_contigs15847_2_1) or (H_canaliculatus_M_contigs19507_1_1 and H_canaliculatus_M_contigs11669_1_1) or (H_canaliculatus_M_contigs77287_1_1 and H_canaliculatus_M_contigs11787_1_1 and H_canaliculatus_M_contigs5093_1_1) or (H_canaliculatus_M_contigs27462_1_1) or (H_canaliculatus_M_contigs42686_1_1) or (H_canaliculatus_M_contigs63654_1_1 and H_canaliculatus_M_contigs47956_2_1) or (H_canaliculatus_M_contigs56758_1_1) or (H_canaliculatus_M_contigs43024_2_1) or (H_canaliculatus_M_contigs77287_1_1 and H_canaliculatus_M_contigs5093_1_1) or (H_canaliculatus_M_contigs551_4_3) or (H_canaliculatus_M_contigs63654_1_1) or (H_canaliculatus_M_contigs57402_1_1) or (H_canaliculatus_M_contigs1424_3_1) or (H_canaliculatus_M_contigs15448_1_1) or (H_canaliculatus_M_contigs11669_1_1) or (H_canaliculatus_M_contigs66778_1_1) or (H_canaliculatus_M_contigs72594_1_1) or (H_canaliculatus_M_contigs2913_3_1).
- glutaramate + H2O -> glutarate + ammonium in the cytosol. RXN-21417, encoded by (H_canaliculatus_M_contigs1976_1_1) or (H_canaliculatus_M_contigs7741_1_1) or (H_canaliculatus_M_contigs18171_1_1 and H_canaliculatus_M_contigs3169_1_1 and H_canaliculatus_M_contigs13638_1_1) or (H_canaliculatus_M_contigs5081_1_1) or (H_canaliculatus_M_contigs13638_1_1) or (H_canaliculatus_M_contigs14632_2_1) or (H_canaliculatus_M_contigs5081_1_1 and H_canaliculatus_M_contigs10768_1_1) or (H_canaliculatus_M_contigs14632_2_1 and H_canaliculatus_M_contigs77620_1_1) or (H_canaliculatus_M_contigs18171_1_1) or (H_canaliculatus_M_contigs34761_1_1) or (H_canaliculatus_M_contigs10768_1_1) or (H_canaliculatus_M_contigs18171_1_1 and H_canaliculatus_M_contigs13638_1_1) or (H_canaliculatus_M_contigs77620_1_1) or (H_canaliculatus_M_contigs3169_1_1).
- N-acetyl-β-D-glucosaminyl-(1 → 4)-N-acetyl-β-D-muramate + H2O -> N-acetyl-β-D-glucosamine + N-acetyl-D-muramate in the cytosol. RXN-21432, encoded by H_canaliculatus_M_contigs8344_1_1.
- menaquinone-9 + NADH + H+ -> menaquinol-9 + NAD+ in the cytosol. RXN-21546, encoded by (H_canaliculatus_M_contigs9948_1_3) or (H_canaliculatus_M_contigs38226_1_3 and H_canaliculatus_M_contigs27211_1_1) or (H_canaliculatus_M_contigs32919_1_1 and H_canaliculatus_M_contigs44805_1_1 and H_canaliculatus_M_contigs6995_2_1 and H_canaliculatus_M_contigs3091_2_1 and H_canaliculatus_M_contigs51590_1_1) or (H_canaliculatus_M_contigs17669_1_1) or (H_canaliculatus_M_contigs38226_1_3 and H_canaliculatus_M_contigs17669_1_1 and H_canaliculatus_M_contigs27211_1_1) or (H_canaliculatus_M_contigs25454_1_1) or (H_canaliculatus_M_contigs27211_1_1) or (H_canaliculatus_M_contigs1424_3_1) or (H_canaliculatus_M_contigs18221_1_2).
- MoO3-molybdopterin cofactor + CTP + H+ -> cytidylyl molybdenum cofactor (trioxo) + diphosphate in the cytosol. RXN-21564, encoded by H_canaliculatus_M_contigs60823_1_1.
- α-L-fucopyranosyl-(1→6)-D-galactopyranose + H2O -> L-fucopyranose + Galactose in the cytosol. RXN-21816, encoded by H_canaliculatus_M_contigs55315_2_1.
- chenodeoxycholate + a reduced [NADPH-hemoprotein reductase] + dioxygen -> cholate + an oxidized [NADPH-hemoprotein reductase] + H2O in the cytosol. RXN-21856, encoded by H_canaliculatus_M_contigs9580_1_1.
- a 5'-phospho-[polynucleotide] + H2O -> a polynucleotide + phosphate in the cytosol. RXN-21861, encoded by H_canaliculatus_M_contigs13346_2_1.
- angiotensin-2 + H2O -> angiotensin-3 + L-aspartate in the cytosol. RXN-21987, encoded by (H_canaliculatus_M_contigs70187_1_1 and H_canaliculatus_M_contigs57897_1_1) or (H_canaliculatus_M_contigs9144_1_1) or (H_canaliculatus_M_contigs3020_1_1) or (H_canaliculatus_M_contigs9144_1_1 and H_canaliculatus_M_contigs32574_1_1) or (H_canaliculatus_M_contigs9144_1_1 and H_canaliculatus_M_contigs70187_1_1 and H_canaliculatus_M_contigs32574_1_1 and H_canaliculatus_M_contigs57897_1_1) or (H_canaliculatus_M_contigs57897_1_1) or (H_canaliculatus_M_contigs32574_1_1) or (H_canaliculatus_M_contigs70187_1_1).
- 2-[(2'-methylsulfanyl)ethyl]malate -> 3-[(2'-methylsulfanyl)ethyl]malate in the cytosol. 2-(2'-methylthio)ethylmalate hydroxymutase, encoded by H_canaliculatus_M_contigs5467_2_1.
- Nω-phosphocreatine -> creatinine + phosphate in the cytosol. rxn05129, no gene assigned.
- Nω-phosphocreatine -> creatinine phosphate + H2O in the cytosol. RXN-22062, no gene assigned.
- creatinine phosphate + H2O -> creatinine + phosphate in the cytosol. RXN-22063, no gene assigned.
- GDP-α-D-glucose + α-D-mannose 1-phosphate -> α-D-glucopyranose 1-phosphate + GDP-α-D-mannose in the cytosol. RXN-22065, encoded by H_canaliculatus_M_contigs28603_1_1.
- arachidonoyl-CoA + L-carnitine -> O-arachidonyl-L-carnitine + CoA in the cytosol. RXN-22185, encoded by (H_canaliculatus_M_contigs1709_1_1) or (H_canaliculatus_M_contigs8998_1_1) or (H_canaliculatus_M_contigs30091_2_1) or (H_canaliculatus_M_contigs8998_1_1 and H_canaliculatus_M_contigs30091_2_1) or (H_canaliculatus_M_contigs22795_1_1).
- hydrosulfide <-> H+ + S2- in the cytosol. RXN-22287, no gene assigned.
- arsenite <-> arsenite2- + H+ in the cytosol. RXN-22316, no gene assigned.
- arsenite2- <-> arsenite3- + H+ in the cytosol. RXN-22317, no gene assigned.
- antimonous acid <-> antimonite + 3 H+ in the cytosol. RXN-22328, no gene assigned.
- methylarsonic acid <-> methylarsonate + H+ in the cytosol. RXN-22348, no gene assigned.
- dimethylarsinic acid <-> cacodylate + H+ in the cytosol. RXN-22349, no gene assigned.
- ATP [cytosol] + a penicillin [cytosol] + H2O [cytosol] -> ADP [cytosol] + a penicillin [extracellular] + phosphate [cytosol] + H+ [cytosol]. RXN-22383, encoded by (H_canaliculatus_M_contigs15752_3_1 and H_canaliculatus_M_contigs21138_2_1 and H_canaliculatus_M_contigs24451_1_1) or (H_canaliculatus_M_contigs37619_1_1) or (H_canaliculatus_M_contigs17745_1_1) or (H_canaliculatus_M_contigs9989_1_1) or (H_canaliculatus_M_contigs29704_1_1 and H_canaliculatus_M_contigs62138_1_1 and H_canaliculatus_M_contigs12455_1_1) or (H_canaliculatus_M_contigs4391_1_1 and H_canaliculatus_M_contigs35652_1_1) or (H_canaliculatus_M_contigs35943_1_1) or (H_canaliculatus_M_contigs26202_2_1 and H_canaliculatus_M_contigs21138_1_1 and H_canaliculatus_M_contigs15752_1_1) or (H_canaliculatus_M_contigs3453_1_2) or (H_canaliculatus_M_contigs29967_1_1) or (H_canaliculatus_M_contigs15752_3_1 and H_canaliculatus_M_contigs24451_1_1) or (H_canaliculatus_M_contigs51456_1_1) or (H_canaliculatus_M_contigs12455_1_1) or (H_canaliculatus_M_contigs62138_1_1) or (H_canaliculatus_M_contigs29704_1_1) or (H_canaliculatus_M_contigs33551_1_1) or (H_canaliculatus_M_contigs17745_1_1 and H_canaliculatus_M_contigs42510_1_1 and H_canaliculatus_M_contigs8776_1_1).
- ATP [cytosol] + a macrolide antibiotic [cytosol] + H2O [cytosol] -> a macrolide antibiotic [extracellular] + ADP [cytosol] + phosphate [cytosol] + H+ [cytosol]. RXN-22384, encoded by (H_canaliculatus_M_contigs9989_1_1) or (H_canaliculatus_M_contigs29704_1_1 and H_canaliculatus_M_contigs62138_1_1 and H_canaliculatus_M_contigs12455_1_1) or (H_canaliculatus_M_contigs4391_1_1 and H_canaliculatus_M_contigs35652_1_1) or (H_canaliculatus_M_contigs35943_1_1) or (H_canaliculatus_M_contigs26202_2_1 and H_canaliculatus_M_contigs21138_1_1 and H_canaliculatus_M_contigs15752_1_1) or (H_canaliculatus_M_contigs3453_1_2) or (H_canaliculatus_M_contigs29967_1_1) or (H_canaliculatus_M_contigs15752_3_1 and H_canaliculatus_M_contigs24451_1_1) or (H_canaliculatus_M_contigs51456_1_1) or (H_canaliculatus_M_contigs12455_1_1) or (H_canaliculatus_M_contigs62138_1_1) or (H_canaliculatus_M_contigs29704_1_1) or (H_canaliculatus_M_contigs33551_1_1) or (H_canaliculatus_M_contigs17745_1_1 and H_canaliculatus_M_contigs42510_1_1 and H_canaliculatus_M_contigs8776_1_1) or (H_canaliculatus_M_contigs15752_3_1 and H_canaliculatus_M_contigs21138_2_1 and H_canaliculatus_M_contigs24451_1_1) or (H_canaliculatus_M_contigs37619_1_1) or (H_canaliculatus_M_contigs17745_1_1).
- dihydrogen phosphate <-> phosphate + H+ in the cytosol. RXN-22388, no gene assigned.
- ATP [cytosol] + antimonous acid [cytosol] + H2O [cytosol] -> ADP [cytosol] + phosphate [cytosol] + antimonous acid [extracellular] + H+ [cytosol]. RXN-22389, encoded by (H_canaliculatus_M_contigs36902_1_1) or (H_canaliculatus_M_contigs3910_1_1) or (H_canaliculatus_M_contigs73785_1_1) or (H_canaliculatus_M_contigs39037_1_1) or (H_canaliculatus_M_contigs30689_1_1 and H_canaliculatus_M_contigs34424_1_1) or (H_canaliculatus_M_contigs36902_1_1 and H_canaliculatus_M_contigs4745_1_1) or (H_canaliculatus_M_contigs13916_1_1 and H_canaliculatus_M_contigs39037_1_1) or (H_canaliculatus_M_contigs30689_1_1) or (H_canaliculatus_M_contigs48213_1_1) or (H_canaliculatus_M_contigs27716_1_1) or (H_canaliculatus_M_contigs3910_2_1) or (H_canaliculatus_M_contigs70378_1_1).
- ATP [cytosol] + arsenic trypanothione [cytosol] + H2O [cytosol] -> ADP [cytosol] + arsenic trypanothione [extracellular] + phosphate [cytosol] + H+ [cytosol]. RXN-22396, encoded by (H_canaliculatus_M_contigs24631_3_2) or (H_canaliculatus_M_contigs6351_1_1 and H_canaliculatus_M_contigs59561_1_1 and H_canaliculatus_M_contigs26458_1_1) or (H_canaliculatus_M_contigs50676_1_1).
- 3'-sialyllactose + H2O -> lactose + N-acetylneuraminate in the cytosol. RXN-22452, encoded by H_canaliculatus_M_contigs59914_1_1.
- (2S)-2-amino-4-pentenoate + H2O + dioxygen -> 2-oxopent-4-enoate + ammonium + hydrogen peroxide in the cytosol. RXN-22500, encoded by (H_canaliculatus_M_contigs32348_1_1 and H_canaliculatus_M_contigs11116_1_1 and H_canaliculatus_M_contigs51718_1_1) or (H_canaliculatus_M_contigs43380_1_1).
- hydroxyacetone + NADPH + H+ -> (S)-propane-1,2-diol + NADP+ in the cytosol. RXN-22516, encoded by H_canaliculatus_M_contigs15005_2_1.
- a peptidoglycan + H2O -> a peptidoglycan with N-acetyl-β-D-glucosamine at the reducing end + a peptidoglycan with N-acetylmuramoyl-pentapeptide at the non-reducing end in the cytosol. RXN-22591, encoded by H_canaliculatus_M_contigs8344_1_1.
- UDP-N-acetyl-α-D-muramoyl-L-alanyl-γ-D-glutamyl-meso-2,6-diaminopimeloyl-D-alanyl-D-lactate + di-trans,octa-cis-undecaprenyl phosphate -> Und-PP-Mur2Ac-L-Ala-γ-D-Glu-DAP-D-Ala-D-Lac + UMP in the cytosol. RXN-22610, encoded by (H_canaliculatus_M_contigs2351_1_1) or (H_canaliculatus_M_contigs884_4_2).
- a peptidoglycan (L. plantarum) + H2O -> a peptidoglycan with N-acetyl-β-D-glucosamine at the reducing end (L. plantarum) + a peptidoglycan with N-acetylmuramoyl-pentadepsipeptide at the non-reducing end (L. plantarum) in the cytosol. RXN-22612, encoded by H_canaliculatus_M_contigs8344_1_1.
- a (2E)-unsaturated fatty acid + a soluble [acyl-carrier protein] + ATP -> diphosphate + a (2E)-unsaturated fatty acyl-[acp] + AMP in the cytosol. RXN-22671, encoded by (H_canaliculatus_M_contigs8298_1_2 and H_canaliculatus_M_contigs14952_1_1 and H_canaliculatus_M_contigs39500_1_1 and H_canaliculatus_M_contigs44324_1_1) or (H_canaliculatus_M_contigs39500_1_1) or (H_canaliculatus_M_contigs8298_1_2) or (H_canaliculatus_M_contigs14952_1_1) or (H_canaliculatus_M_contigs44324_1_1).
- a soluble [acyl-carrier protein] + a (3R)-3-isocyanyl-fatty acid + ATP -> a (3R)-3-isocyanyl-fatty acyl-[acp] + diphosphate + AMP in the cytosol. RXN-22676, encoded by (H_canaliculatus_M_contigs39500_1_1) or (H_canaliculatus_M_contigs8298_1_2) or (H_canaliculatus_M_contigs14952_1_1) or (H_canaliculatus_M_contigs44324_1_1) or (H_canaliculatus_M_contigs8298_1_2 and H_canaliculatus_M_contigs14952_1_1 and H_canaliculatus_M_contigs39500_1_1 and H_canaliculatus_M_contigs44324_1_1).
- folate + NADPH + H+ -> 7,8-dihydrofolate monoglutamate + NADP+ in the cytosol. Dihydrofolate:NADP+ oxidoreductase, encoded by (H_canaliculatus_M_contigs11178_3_1) or (H_canaliculatus_M_contigs7204_2_1) or (H_canaliculatus_M_contigs14437_1_1) or (H_canaliculatus_M_contigs48289_1_1) or (H_canaliculatus_M_contigs8900_1_2 and H_canaliculatus_M_contigs11178_3_1) or (H_canaliculatus_M_contigs8900_1_2).
- 7,8-dihydrofolate monoglutamate + NADPH + H+ -> 5,6,7,8-tetrahydrofolate + NADP+ in the cytosol. 5,6,7,8-Tetrahydrofolate:NADP+ oxidoreductase, encoded by (H_canaliculatus_M_contigs7204_2_1) or (H_canaliculatus_M_contigs8900_1_2 and H_canaliculatus_M_contigs11178_3_1) or (H_canaliculatus_M_contigs14437_1_1) or (H_canaliculatus_M_contigs48289_1_1) or (H_canaliculatus_M_contigs11178_3_1) or (H_canaliculatus_M_contigs8900_1_2).
- D-erythrose 4-phosphate <-> D-threose 4-phosphate in the cytosol. RXN-22715, encoded by (H_canaliculatus_M_contigs27226_1_1) or (H_canaliculatus_M_contigs5745_1_1) or (H_canaliculatus_M_contigs21700_1_1) or (H_canaliculatus_M_contigs57393_1_1) or (H_canaliculatus_M_contigs57393_1_1 and H_canaliculatus_M_contigs5745_1_1) or (H_canaliculatus_M_contigs61046_1_1 and H_canaliculatus_M_contigs56584_1_1 and H_canaliculatus_M_contigs36562_1_1 and H_canaliculatus_M_contigs61793_1_1) or (H_canaliculatus_M_contigs36562_1_1 and H_canaliculatus_M_contigs61793_1_1 and H_canaliculatus_M_contigs61046_1_1 and H_canaliculatus_M_contigs56584_1_1 and H_canaliculatus_M_contigs36562_4_1 and H_canaliculatus_M_contigs21700_1_1) or (H_canaliculatus_M_contigs27226_1_1 and H_canaliculatus_M_contigs21215_1_1) or (H_canaliculatus_M_contigs27143_1_1 and H_canaliculatus_M_contigs26825_1_1).
- β-D-glucosyl-N-hexadecanoylsphingosine + H2O -> N-hexadecanoylsphingosine + D-glucopyranose in the cytosol. RXN-22895, encoded by (H_canaliculatus_M_contigs45566_1_1) or (H_canaliculatus_M_contigs38802_1_1) or (H_canaliculatus_M_contigs33012_1_1 and H_canaliculatus_M_contigs14331_1_1) or (H_canaliculatus_M_contigs25516_1_1) or (H_canaliculatus_M_contigs14331_1_1) or (H_canaliculatus_M_contigs33012_1_1) or (H_canaliculatus_M_contigs33012_1_1 and H_canaliculatus_M_contigs25516_1_1 and H_canaliculatus_M_contigs14331_1_1) or (H_canaliculatus_M_contigs45566_1_1 and H_canaliculatus_M_contigs38802_1_1 and H_canaliculatus_M_contigs33012_1_1 and H_canaliculatus_M_contigs25516_1_1 and H_canaliculatus_M_contigs14331_1_1).
- β-D-glucosyl-(1↔1')-N-hexadecanoylsphinganine + H2O -> N-(hexadecanoyl)-sphinganine + Galactose in the cytosol. RXN-22897, encoded by (H_canaliculatus_M_contigs33012_1_1 and H_canaliculatus_M_contigs14331_1_1) or (H_canaliculatus_M_contigs45566_1_1) or (H_canaliculatus_M_contigs33012_1_1 and H_canaliculatus_M_contigs25516_1_1 and H_canaliculatus_M_contigs14331_1_1) or (H_canaliculatus_M_contigs38802_1_1) or (H_canaliculatus_M_contigs45566_1_1 and H_canaliculatus_M_contigs38802_1_1 and H_canaliculatus_M_contigs33012_1_1 and H_canaliculatus_M_contigs25516_1_1 and H_canaliculatus_M_contigs14331_1_1) or (H_canaliculatus_M_contigs25516_1_1) or (H_canaliculatus_M_contigs14331_1_1) or (H_canaliculatus_M_contigs33012_1_1).
- S-adenosyl-L-methionine + a pseudouridine in rRNA -> S-adenosyl-L-homocysteine + an N1-methyl-pseudouridine in rRNA + H+ in the cytosol. RXN-22909, encoded by H_canaliculatus_M_contigs274_2_1.
- 2-dehydropantoate + NADH + H+ -> (S)-pantoate + NAD+ in the cytosol. RXN-22913, encoded by (H_canaliculatus_M_contigs6143_2_1) or (H_canaliculatus_M_contigs61702_1_1) or (H_canaliculatus_M_contigs762_4_1) or (H_canaliculatus_M_contigs48625_1_1 and H_canaliculatus_M_contigs61702_1_1) or (H_canaliculatus_M_contigs18320_1_1).
- S-geranylgeranyl-L-cysteine + dioxygen + H2O -> geranylgeranal + L-cysteine + hydrogen peroxide in the cytosol. RXN-22920, encoded by H_canaliculatus_M_contigs1222_2_1.
- geranylgeranyl diphosphate + a protein that ends with a CaaL sequence -> a geranylgeranylated protein that ends with a CaaL sequence + diphosphate in the cytosol. GGTase-I, encoded by (H_canaliculatus_M_contigs4449_1_1 and H_canaliculatus_M_contigs41324_1_1) or (H_canaliculatus_M_contigs4449_1_1) or (H_canaliculatus_M_contigs2326_1_1) or (H_canaliculatus_M_contigs832_5_1 and H_canaliculatus_M_contigs832_6_1 and H_canaliculatus_M_contigs71855_1_1) or (H_canaliculatus_M_contigs8850_1_4) or (H_canaliculatus_M_contigs832_6_1 and H_canaliculatus_M_contigs71855_1_1).
- UDP-α-D-glucose + NADPH + H+ -> UDP-β-L-rhamnose + NADP+ + H2O in the cytosol. UDP-L-rhamnose synthase, encoded by (H_canaliculatus_M_contigs9983_1_1 and H_canaliculatus_M_contigs21914_1_1 and H_canaliculatus_M_contigs13965_1_1 and H_canaliculatus_M_contigs31904_1_1) or (H_canaliculatus_M_contigs21914_1_1 and H_canaliculatus_M_contigs13965_1_1) or (H_canaliculatus_M_contigs9983_1_1) or (H_canaliculatus_M_contigs9983_1_1 and H_canaliculatus_M_contigs31904_1_1).
- 4a-hydroxy-L-erythro-5,6,7,8-tetrahydrobiopterin -> (6R)-L-erythro-6,7-dihydrobiopterin + H2O in the cytosol. (6R)-6-(L-erythro-1,2-dihydroxypropyl)-5,6,7,8-tetrahydro-4a-hydroxypterin hydro-lyase [(6R)-6-(L-erythro-1,2-dihydroxypropyl)-7,8-dihydro-6H-pterin-forming], encoded by (H_canaliculatus_M_contigs12451_1_1) or (H_canaliculatus_M_contigs4370_1_1) or (H_canaliculatus_M_contigs4370_1_1 and H_canaliculatus_M_contigs17975_1_1) or (H_canaliculatus_M_contigs41731_1_1 and H_canaliculatus_M_contigs27758_1_1 and H_canaliculatus_M_contigs28272_1_1 and H_canaliculatus_M_contigs29367_1_1).
- (6R)-L-erythro-6,7-dihydrobiopterin -> L-erythro-7,8-dihydrobiopterin in the cytosol. RXN-21000, no gene assigned.
- S-(2-hydroxyacyl)glutathione + H2O -> glutathione + a 2-hydroxy carboxylate + H+ in the cytosol. RXN-7919, encoded by (H_canaliculatus_M_contigs6566_2_1) or (H_canaliculatus_M_contigs16961_1_1) or (H_canaliculatus_M_contigs31584_1_1 and H_canaliculatus_M_contigs52413_1_1).
- O-phosphoethanolamine + H2O -> ethanolamine + phosphate in the cytosol. Phosphoethanolamine phosphohydrolase, encoded by (H_canaliculatus_M_contigs26216_1_1) or (H_canaliculatus_M_contigs50131_1_1).
- a 9-cis-epoxycarotenoid + dioxygen -> 2-cis,4-trans-xanthoxin + a 12'-apo-carotenal in the cytosol. 9-cis-epoxycarotenoid dioxygenase, encoded by (H_canaliculatus_M_contigs15166_3_1) or (H_canaliculatus_M_contigs15166_3_1 and H_canaliculatus_M_contigs14344_1_1 and H_canaliculatus_M_contigs4917_1_2) or (H_canaliculatus_M_contigs4917_1_2).